Organism: Glycine max
Source: MapMan bin assignment (PLAZA 5.0)

Genes assigned to this bin (30):
Glyma.03G241600, Glyma.04G245300, Glyma.06G117900, Glyma.13G034500, LOC100305398, LOC100305405, LOC100775930, LOC100776081, LOC100780623, LOC100781529, LOC100782832, LOC100786826, LOC100787158, LOC100787372, LOC100789189, LOC100794225, LOC100801765, LOC100802176, LOC100802873, LOC100804983, LOC100808074, LOC100812793, LOC100814635, LOC100815722, LOC100817908,
LOC100818314, LOC100818913, LOC100819499, LOC100820245, LOC102670300

MapMan bin: Protein modification > phosphorylation > TKL protein kinase superfamily > receptor-like protein kinase (RLCK-VI)
Identifier: 18.4.1.36
Parent bin: Protein modification > phosphorylation > TKL protein kinase superfamily
